# Hormone signaling - Pteropus alecto (black flying fox)
KEGG pathway pale04081
Organism: Pteropus alecto (black flying fox) (Eukaryotes > Animals > Mammals > Chiroptera)
The steps and any description are KEGG's general ones. This genome's genes are matched to them by orthology.
Class: Environmental Information Processing > Signaling molecules and interaction

[Interactions and regulation (reference wiring, genes placed by orthology)]
  TRH activates TRHR.
  TRHR activates GNA11 group (GNA11, GNA14, GNA15, GNB1, GNB2, GNB3, GNB4, GNB5, GNG2, GNG3, GNG4, GNG5, GNG7, GNG8, GNG10, GNG11, GNG14, GNG12, GNG13, GNGT1, GNGT2, 102877919 [GNAQ]).
  GNA11 group activates PLCB3 group (PLCB3, PLCB4, PLCB1, PLCB2).
  NPPA activates NPR1 and NPR3.
  NPR1 activates 3',5'-Cyclic GMP.
  3',5'-Cyclic GMP activates PRKG1/PRKG2.
  NPR3 activates GNAI1 group (GNAI1, GNAI3, GNAI2, GNAO1, GNB1, GNB2, GNB3, GNB4, GNB5, GNG2, GNG3, GNG4, GNG5, GNG7, GNG8, GNG10, GNG11, GNG14, GNG12, GNG13, GNGT1, GNGT2).
  GNAI1 group inhibits ADCY1 group (ADCY1, ADCY2, ADCY3, ADCY4, ADCY5, ADCY6, ADCY7, ADCY8, ADCY9).
  ADCY1 group activates 3',5'-Cyclic AMP.
  3',5'-Cyclic AMP activates PRKACB/PRKACA.
  Urodilatin activates NPR3 and NPR1.
  GHRH activates GHRHR.
  GHRHR activates GNB1 group (GNB1, GNB2, GNB3, GNB4, GNB5, GNG2, GNG3, GNG4, GNG5, GNG7, GNG8, GNG10, GNG11, GNG14, GNG12, GNG13, GNGT1, GNGT2, 102884106 [GNAS], 102889764 [GNAS]).
  GNB1 group activates ADCY1 group.
  SST activates SSTR1 group (SSTR1, SSTR2, SSTR3, SSTR5).
  SSTR1 group activates GNAI1 group.
  GNRH1 activates GNRHR.
  GNRHR activates GNA11 group and GNB1 group.
  CRH group (CRH, UCN, UCN2, UCN3) activates CRHR1/CRHR2.
  CRHR1/CRHR2 activates GNA11 group, GNAI1 group and GNB1 group.
  NPPC activates NPR2 and NPR3.
  NPR2 activates 3',5'-Cyclic GMP.
  L-Noradrenaline/L-Adrenaline activates ADRA1A/ADRA1B/ADRA1D, ADRA2A/ADRA2B/ADRA2C and ADRB1/ADRB2/ADRB3.
  ADRB1/ADRB2/ADRB3 activates GNB1 group and GNAI1 group.
  ADRA2A/ADRA2B/ADRA2C activates GNAI1 group.
  ADRA1A/ADRA1B/ADRA1D activates GNA11 group.
  HCRT activates HCRTR1/HCRTR2.
  HCRTR1/HCRTR2 activates GNA11 group and GNB1 group.
  PRLH activates PRLHR.
  PRLHR activates GNA11 group and GNAI1 group.
  AGT activates AGTR1 and AGTR2.
  AGTR2 activates GNAI1 group.
  GNAI1 group activates NOS1.
  AGTR1 activates GNA11 group.
  HAMP inhibits SLC40A1.
  Dopamine activates DRD1/DRD5, DRD2/DRD3 and the complex of DRD1 + DRD2.
  DRD2/DRD3 activates GNAI1 group.
  DRD1/DRD5 activates GNB1 group.
  DRD1 activates GNA11 group.
  DRD1 binds DRD2.
  PMCH activates MCHR1/MCHR2.
  MCHR1/MCHR2 activates GNA11 group and GNAI1 group.
  OXT activates OXTR.
  OXTR activates GNA11 group.
  AVPR1A/AVPR1B activates GNB1 group.
  AVPR2 activates GNA11 group.
  IGF1/IGF2 activates IGF1R.
  IGF1R activates IRS1/IRS2/IRS4.
  IRS1/IRS2/IRS4 activates PIK3CB group (PIK3CB, PIK3CA, PIK3CD, PIK3R1, PIK3R2, 102891637 [PIK3R1_2_3]).
  102881117 [INS] activates INSR.
  INSR activates IRS1/IRS2/IRS4.
  GCG activates GCGR.
  GCGR activates GNB1 group and GNA11 group.
  PENK/PDYN/PNOC activates OPRD1 group (OPRD1, OPRK1, OPRM1, OPRL1).
  OPRD1 group activates GNA11 group and GNAI1 group.
  TSHB/CGA activates TSHR.
  TSHR activates GNB1 group and GNA11 group.
  102888823 [GH] activates GHR.
  GHR activates JAK2.
  JAK2 activates 102884638 [STAT5A]/102884882 [STAT5B].
  beta-Endorphin activates OPRD1 group.
  IAPP activates CALCR/RAMP1/RAMP2.
  CALCR/RAMP1/RAMP2 activates GNB1 group.
  EPO activates EPOR.
  EPOR activates JAK2.
  GHRL activates GHSR.
  GHSR activates GNB1 group and GNA11 group.
  FSHB/CGA activates FSHR.
  FSHR activates GNB1 group.
  3',5'-Cyclic AMP activates RAPGEF3/102884268 [RAPGEF4].
  LHB/CGA activates LHCGR.
  LHCGR activates GNB1 group and GNA11 group.
  alpha-Melanotropin/beta-Melanotropin/gamma-Melanotropin activates MC2R group (MC2R, MC3R, MC4R, MC5R).
  MC2R group activates GNB1 group, GNAI1 group and GNA11 group.
  Corticotropin activates MC2R group.
  GAST activates CCKBR.
  CCKBR activates GNA11 group and GNA12 group (GNA12, GNA13, GNB1, GNB2, GNB3, GNB4, GNB5, GNG2, GNG3, GNG4, GNG5, GNG7, GNG8, GNG10, GNG11, GNG14, GNG12, GNG13, GNGT1, GNGT2).
  GNA12 group activates RHOA.
  GUCA2B/GUCA2A activates GUCY2C.
  GUCY2C activates 3',5'-Cyclic GMP.
  CCK activates CCKAR/CCKBR.
  CCKAR/CCKBR activates GNA11 group and GNA12 group.
  GIP activates GIPR.
  GIPR activates GNB1 group.
  PRL activates PRLR.
  PRLR activates JAK2.
  JAK2 activates STAT3/102884638 [STAT5A]/102884882 [STAT5B].
  Triiodothyronine activates THRA/THRB.
  VIP/102889005 [VIP]/102898593 [VIP] activates VIPR1/VIPR2.
  VIPR1/VIPR2 activates GNB1 group, GNAI1 group and GNA11 group.
  Glucagon-like peptide 1 activates GLP1R.
  GLP1R activates GNB1 group and GNA11 group.
  CALCB/102889190 [CALC] activates CALCR.
  CALCR activates GNB1 group, GNAI1 group and GNA11 group.
  Triiodothyronine activates ITGAV/ITGB3.
  ITGAV/ITGB3 activates PLCB3 group and SRC.
  Thyroxine activates ITGAV/ITGB3.
  Calcitonin gene-related peptide 1/Calcitonin gene-related peptide 2 activates CALCR.
  MLN activates MLNR.
  AMH activates AMHR2.
  AMHR2 activates SMAD1/SMAD5/SMAD9.
  AMHR2 binds ACVR1/BMPR1A/BMPR1B.
  SMAD1/SMAD5/SMAD9 activates SMAD4.
  Estradiol-17beta activates ESR1/ESR2 and GPER1.
  GPER1 activates GNB1 group.
  ESR1/ESR2 activates SRC.
  SRC activates PIK3CB group.
  PTH activates PTH1R.
  PTH1R activates GNA11 group and GNB1 group.
  PTHLH activates PTH1R.
  ADIPOQ activates ADIPOR2/ADIPOR1.
  ADIPOR2/ADIPOR1 activates APPL1.
  APPL1 activates STK11.
  LEP activates LEPR.
  LEPR activates JAK2.
  THPO activates MPL.
  MPL activates JAK2.

[Genes]
  PIK3CB (102880320): phosphatidylinositol 4,5-bisphosphate 3-kinase catalytic subunit beta isoform [K00922; EC 2.7.1.153]
  PIK3CA (102889227): phosphatidylinositol 4,5-bisphosphate 3-kinase catalytic subunit alpha isoform [K00922; EC 2.7.1.153]
  PIK3CD (102889576): LOW QUALITY PROTEIN: phosphatidylinositol 4,5-bisphosphate 3-kinase catalytic subunit delta isoform [K00922; EC 2.7.1.153]
  DIO1 (102888357): type I iodothyronine deiodinase isoform X1 [K01562; EC 1.21.99.4]
  PIK3R1 (102879163): phosphatidylinositol 3-kinase regulatory subunit alpha isoform X1 [K02649]
  PIK3R2 (102879453): phosphatidylinositol 3-kinase regulatory subunit beta [K02649]
  102891637: phosphoinositide-3-kinase regulatory subunit alpha/beta/delta [K02649]
  ADRA1A (102884516): alpha-1A adrenergic receptor [K04135]
  ADRA1B (102891192): alpha-1B adrenergic receptor [K04136]
  ADRA1D (102883086): alpha-1D adrenergic receptor [K04137]
  ADRA2A (102881586): alpha-2A adrenergic receptor [K04138]
  ADRA2B (102887994): alpha-2B adrenergic receptor [K04139]
  ADRA2C (102895430): alpha-2C adrenergic receptor [K04140]
  ADRB1 (102880796): beta-1 adrenergic receptor [K04141]
  ADRB2 (102882861): beta-2 adrenergic receptor [K04142]
  ADRB3 (102879929): beta-3 adrenergic receptor [K04143]
  DRD1 (102897814): D(1A) dopamine receptor [K04144]
  DRD2 (102883304): D(2) dopamine receptor [K04145]
  DRD3 (102878121): D(3) dopamine receptor isoform X1 [K04146]
  AGTR1 (102895602): type-1 angiotensin II receptor [K04166]
  AGTR2 (102898855): type-2 angiotensin II receptor [K04167]
  CCKAR (102898527): cholecystokinin receptor type A [K04194]
  CCKBR (102890087): gastrin/cholecystokinin type B receptor [K04195]
  MC2R (102898827): adrenocorticotropic hormone receptor [K04200]
  MC3R (102879611): melanocortin receptor 3 [K04201]
  MC4R (102895001): melanocortin receptor 4 [K04202]
  MC5R (102877727): melanocortin receptor 5 [K04203]
  OPRD1 (102878524): delta-type opioid receptor [K04213]
  OPRK1 (102898630): kappa-type opioid receptor [K04214]
  OPRM1 (102893345): mu-type opioid receptor isoform X2 [K04215]
  OPRL1 (102895442): nociceptin receptor isoform X1 [K04216]
  SSTR1 (102887676): somatostatin receptor type 1 [K04217]
  SSTR2 (102887916): somatostatin receptor type 2 [K04218]
  SSTR3 (102885753): somatostatin receptor type 3 [K04219]
  SSTR5 (102891462): somatostatin receptor type 5 [K04221]
  AVPR1A (102898127): LOW QUALITY PROTEIN: vasopressin V1a receptor [K04226]
  AVPR1B (102889440): vasopressin V1b receptor [K04227]
  AVPR2 (102893664): vasopressin V2 receptor [K04228]
  OXTR (102879673): oxytocin receptor [K04229]
  HCRTR1 (102895546): orexin receptor type 1 [K04238]
  HCRTR2 (102894217): orexin receptor type 2 [K04239]
  GPER1 (102895417): G-protein coupled estrogen receptor 1 [K04246]
  FSHR (102891598): follicle-stimulating hormone receptor isoform X1 [K04247]
  LHCGR (102892001): lutropin-choriogonadotropic hormone receptor [K04248]
  TSHR (102879305): thyrotropin receptor isoform X1 [K04249]
  GNRHR (102880174): gonadotropin-releasing hormone receptor isoform X1 [K04280]
  TRHR (102885187): thyrotropin-releasing hormone receptor [K04282]
  GHSR (102885425): growth hormone secretagogue receptor type 1 [K04284]
  PRLHR (102895031): prolactin-releasing peptide receptor [K04314]
  MCHR1 (102894674): melanin-concentrating hormone receptor 1 [K04320]
  PRKACB (102877853): cAMP-dependent protein kinase catalytic subunit beta isoform X1 [K04345; EC 2.7.11.11]
  PRKACA (102886679): cAMP-dependent protein kinase catalytic subunit alpha [K04345; EC 2.7.11.11]
  GNA12 (102891706): guanine nucleotide-binding protein subunit alpha-12 [K04346]
  GNG14 (102877921): putative guanine nucleotide-binding protein G(I)/G(S)/G(O) subunit gamma-14 [K04347]
  GNG12 (102886682): guanine nucleotide-binding protein G(I)/G(S)/G(O) subunit gamma-12 [K04347]
  102884268: Rap guanine nucleotide exchange factor 4 [K04351]
  JAK2 (102882079): tyrosine-protein kinase JAK2 [K04447; EC 2.7.10.2]
  SMAD4 (102886521): mothers against decapentaplegic homolog 4 [K04501]
  RHOA (102891515): transforming protein RhoA [K04513]
  102881117: insulin [K04526]
  INSR (102879346): insulin receptor [K04527; EC 2.7.10.1]
  GNAO1 (102884654): guanine nucleotide-binding protein G(o) subunit alpha isoform X2 [K04534]
  GNB1 (102883771): guanine nucleotide-binding protein G(I)/G(S)/G(T) subunit beta-1 [K04536]
  GNB2 (102882744): guanine nucleotide-binding protein G(I)/G(S)/G(T) subunit beta-2 [K04537]
  GNB4 (102890410): guanine nucleotide-binding protein subunit beta-4 [K04538]
  GNB5 (102881664): guanine nucleotide-binding protein subunit beta-5 [K04539]
  GNG3 (102888735): guanine nucleotide-binding protein G(I)/G(S)/G(O) subunit gamma-3 [K04540]
  GNG4 (102889599): guanine nucleotide-binding protein G(I)/G(S)/G(O) subunit gamma-4 [K04541]
  GNG5 (102879439): guanine nucleotide-binding protein G(I)/G(S)/G(O) subunit gamma-5 [K04542]
  GNG7 (102886041): guanine nucleotide-binding protein G(I)/G(S)/G(O) subunit gamma-7 [K04543]
  GNG8 (112479655): guanine nucleotide-binding protein G(I)/G(S)/G(O) subunit gamma-8 isoform X1 [K04544]
  GNG10 (107196679): guanine nucleotide-binding protein G(I)/G(S)/G(O) subunit gamma-10 [K04545]
  GNG11 (102898925): guanine nucleotide-binding protein G(I)/G(S)/G(O) subunit gamma-11 [K04546]
  GNG13 (102892764): guanine nucleotide-binding protein G(I)/G(S)/G(O) subunit gamma-13 isoform X6 [K04547]
  GNGT1 (102898674): guanine nucleotide-binding protein G(T) subunit gamma-T1 [K04548]
  GNGT2 (102881686): guanine nucleotide-binding protein G(I)/G(S)/G(O) subunit gamma-T2 [K04549]
  CALCR (102898004): calcitonin receptor [K04576]
  CRHR1 (102878226): corticotropin-releasing factor receptor 1 isoform X1 [K04578]
  CRHR2 (102888327): corticotropin-releasing factor receptor 2 [K04579]
  GIPR (102889144): gastric inhibitory polypeptide receptor [K04580]
  GLP1R (102880230): glucagon-like peptide 1 receptor [K04581]
  GCGR (102889146): glucagon receptor [K04583]
  GHRHR (102890068): growth hormone-releasing hormone receptor [K04584]
  PTH1R (102892602): parathyroid hormone/parathyroid hormone-related peptide receptor [K04585]
  VIPR1 (102880766): vasoactive intestinal polypeptide receptor 1 [K04589]
  VIPR2 (102880972): vasoactive intestinal polypeptide receptor 2 [K04590]
  GNAI1 (102885642): guanine nucleotide-binding protein G(i) subunit alpha-1 [K04630]
  GNAI3 (102892785): guanine nucleotide-binding protein G(k) subunit alpha [K04630]
  GNAI2 (102898665): guanine nucleotide-binding protein G(i) subunit alpha-2 [K04630]
  102884106: neuroendocrine secretory protein 55-like [K04632]
  102889764: guanine nucleotide-binding protein G(s) subunit alpha isoforms XLas [K04632]
  102877919: guanine nucleotide-binding protein G(q) subunit alpha [K04634]
  GNA11 (102888619): guanine nucleotide-binding protein subunit alpha-11 [K04635]
  GNA14 (102899020): guanine nucleotide-binding protein subunit alpha-14 [K04636]
  GNA15 (102888860): guanine nucleotide-binding protein subunit alpha-15 [K04637]
  GNA13 (102891607): guanine nucleotide-binding protein subunit alpha-13 [K04639]
  AMH (102893860): muellerian-inhibiting factor [K04665]
  AMHR2 (102889861): LOW QUALITY PROTEIN: anti-Muellerian hormone type-2 receptor [K04672; EC 2.7.11.30]
  BMPR1A (102886920): bone morphogenetic protein receptor type-1A [K04673; EC 2.7.11.30]
  ACVR1 (102880880): activin receptor type-1 isoform X1 [K04675; EC 2.7.11.30]
  SMAD1 (102879136): mothers against decapentaplegic homolog 1 [K04676]
  STAT3 (102884374): LOW QUALITY PROTEIN: signal transducer and activator of transcription 3 [K04692]
  MCHR2 (102898074): melanin-concentrating hormone receptor 2 [K05054]
  LEPR (102882664): leptin receptor [K05062]
  EPOR (102886625): erythropoietin receptor [K05079]
  GHR (102891638): growth hormone receptor [K05080]
  PRLR (102890093): prolactin receptor [K05081]
  MPL (102880336): thrombopoietin receptor [K05082]
  IGF1R (102885962): insulin-like growth factor 1 receptor [K05087; EC 2.7.10.1]
  CCK (102880265): cholecystokinin [K05226]
  POMC (102881636): pro-opiomelanocortin [K05228]
  PMCH (102891297): pro-MCH [K05229]
  SST (102887980): somatostatin [K05237]
  OXT (102897715): oxytocin-neurophysin 1 [K05243]
  HCRT (102885396): orexin [K05246]
  FSHB (102897414): follitropin subunit beta [K05250]
  TSHB (102887106): thyrotropin subunit beta [K05251]
  GNRH1 (102878247): progonadoliberin-1 [K05252]
  TRH (102896368): thyrotropin releasing hormone [K05253]
  GHRL (102891071): appetite-regulating hormone [K05254]
  CRH (102888210): corticoliberin [K05256]
  UCN2 (102888811): urocortin-2 [K05257]
  UCN3 (102891434): urocortin-3 [K05257]
  GIP (102880715): gastric inhibitory polypeptide isoform X1 [K05258]
  GCG (102887866): glucagon isoform X1 [K05259]
  GHRH (102890766): somatoliberin [K05260]
  PTH (102892724): LOW QUALITY PROTEIN: parathyroid hormone [K05261]
  102889005: vasoactive intestinal peptide [K05264]
  102898593: vasoactive intestinal peptide [K05264]
  VIP (102898768): VIP peptides isoform X1 [K05264]
  MLN (102881001): promotilin [K05265]
  MLNR (102889743): motilin receptor [K05266]
  PRLH (112478322): prolactin-releasing peptide [K05269]
  LEP (102896937): leptin [K05424]
  EPO (102883166): erythropoietin [K05437]
  102888823: growth hormone [K05438]
  PRL (102887064): prolactin isoform X1 [K05439]
  IGF1 (102890331): insulin-like growth factor I isoform X3 [K05459]
  THRA (102881243): thyroid hormone receptor alpha [K05547]
  SRC (102891249): proto-oncogene tyrosine-protein kinase Src [K05704; EC 2.7.10.2]
  DRD5 (102891476): D(1B) dopamine receptor [K05840]
  PLCB3 (102879238): 1-phosphatidylinositol 4,5-bisphosphate phosphodiesterase beta-3 [K05858; EC 3.1.4.11]
  PLCB4 (102885207): 1-phosphatidylinositol 4,5-bisphosphate phosphodiesterase beta-4 isoform X1 [K05858; EC 3.1.4.11]
  PLCB1 (102885781): 1-phosphatidylinositol 4,5-bisphosphate phosphodiesterase beta-1 [K05858; EC 3.1.4.11]
  PLCB2 (102885953): 1-phosphatidylinositol 4,5-bisphosphate phosphodiesterase beta-2 [K05858; EC 3.1.4.11]
  ITGAV (102895440): integrin alpha-V [K06487]
  ITGB3 (102881894): integrin beta-3 [K06493]
  THPO (102878621): thrombopoietin [K06854]
  IRS2 (102898575): insulin receptor substrate 2 isoform X1 [K07187]
  ADIPOQ (102886469): adiponectin [K07296]
  ADIPOR2 (102881940): adiponectin receptor protein 2 isoform X1 [K07297]
  ADIPOR1 (102882957): adiponectin receptor protein 1 [K07297]
  STK11 (102880044): serine/threonine-protein kinase STK11 [K07298; EC 2.7.11.1]
  PRKG1 (102884723): cGMP-dependent protein kinase 1 isoform X1 [K07376; EC 2.7.11.12]
  GNB3 (102893506): guanine nucleotide-binding protein G(I)/G(S)/G(T) subunit beta-3 [K07825]
  GNG2 (102886028): guanine nucleotide-binding protein G(I)/G(S)/G(O) subunit gamma-2 [K07826]
  RAPGEF3 (102895678): rap guanine nucleotide exchange factor 3 isoform X2 [K08014]
  IAPP (102889814): LOW QUALITY PROTEIN: islet amyloid polypeptide [K08039]
  ADCY1 (102887497): adenylate cyclase type 1 [K08041; EC 4.6.1.1]
  ADCY2 (102893265): adenylate cyclase type 2 [K08042; EC 4.6.1.1]
  ADCY3 (102886232): adenylate cyclase type 3 [K08043; EC 4.6.1.1]
  ADCY4 (102890575): adenylate cyclase type 4 [K08044; EC 4.6.1.1]
  ADCY5 (102897495): adenylate cyclase type 5 [K08045; EC 4.6.1.1]
  ADCY6 (102890588): adenylate cyclase type 6 isoform X2 [K08046; EC 4.6.1.1]
  ADCY7 (102881535): adenylate cyclase type 7 [K08047; EC 4.6.1.1]
  ADCY8 (102896789): adenylate cyclase type 8 isoform X1 [K08048; EC 4.6.1.1]
  ADCY9 (102885676): adenylate cyclase type 9 [K08049; EC 4.6.1.1]
  SLC16A10 (102882865): MFS transporter, MCT family, solute carrier family 16 (monocarboxylic acid transporters), member 10 [K08187]
  SLC16A2 (102886256): MFS transporter, MCT family, solute carrier family 16 (monocarboxylic acid transporters), member 2 [K08231]
  THRB (102886292): thyroid hormone receptor beta isoform X1 [K08362]
  RAMP1 (102881893): receptor activity modifying protein 1 [K08447]
  RAMP2 (102879378): receptor activity modifying protein 2 [K08448]
  LHB (102884710): lutropin subunit beta [K08521]
  CGA (102890788): glycoprotein hormones alpha chain [K08522]
  ESR1 (102877910): estrogen receptor isoform X1 [K08550]
  ESR2 (102878324): estrogen receptor beta isoform X2 [K08551]
  APPL1 (102887604): DCC-interacting protein 13 alpha [K08733]
  SLCO1C1 (102888899): solute carrier organic anion transporter family, member 1C [K08747]
  AGT (102892951): angiotensinogen [K09821]
  102884638: signal transducer and activator of transcription 5A [K11223]
  102884882: signal transducer and activator of transcription 5B isoform X1 [K11224]
  GUCY2C (102883474): heat-stable enterotoxin receptor isoform X1 [K12320; EC 4.6.1.2]
  NPR1 (102879793): LOW QUALITY PROTEIN: atrial natriuretic peptide receptor 1 [K12323; EC 4.6.1.2]
  NPR2 (102885265): LOW QUALITY PROTEIN: atrial natriuretic peptide receptor 2 [K12324; EC 4.6.1.2]
  NPR3 (102893635): atrial natriuretic peptide clearance receptor [K12325]
  CALCB (102887714): calcitonin gene-related peptide 2 [K12332]
  102889190: calcitonin [K12332]
  NPPA (102881128): natriuretic peptides A [K12334]
  NPPC (102885228): C-type natriuretic peptide [K12336]
  NOS1 (102884569): nitric oxide synthase, brain isoform X2 [K13240; EC 1.14.13.39]
  BMPR1B (102896177): bone morphogenetic protein receptor type-1B isoform X2 [K13578; EC 2.7.11.30]
  GAST (102890939): gastrin [K13768]
  IGF2 (102880410): insulin-like growth factor II [K13769]
  SLC40A1 (102882585): solute carrier family 40 (iron-regulated transporter), member 1 [K14685]
  HEPH (102878065): hephaestin isoform X1 [K14735; EC 1.16.3.1]
  HEPHL1 (102898657): hephaestin-like protein 1 [K14735; EC 1.16.3.1]
  PDYN (102880963): proenkephalin-B [K15840]
  IRS1 (102891583): insulin receptor substrate 1 [K16172]
  SMAD5 (102878188): mothers against decapentaplegic homolog 5 [K16790]
  SMAD9 (102889828): mothers against decapentaplegic homolog 9 [K16791]
  IRS4 (102895007): insulin receptor substrate 4 [K17446]
  DIO2 (102879053): type II iodothyronine deiodinase isoform X2 [K17904; EC 1.21.99.4]
  PENK (102882013): proenkephalin-A [K18832]
  PRKG2 (102894554): cGMP-dependent protein kinase 2 isoform X1 [K19477; EC 2.7.11.12]
  PTHLH (102889908): parathyroid hormone-related hormone [K22608]
  HAMP (102878844): hepcidin [K23106]
  UCN (102896779): urocortin [K23142]
  GUCA2B (102882009): guanylate cyclase activator 2 [K25556]
  GUCA2A (102882256): guanylate cyclase activator 2 [K25556]
  PNOC (102890782): LOW QUALITY PROTEIN: prepronociceptin [K25696]
